One subsystem of 93221.13 (emmamglass/ProbioticsAndWomensHealth), a genome-scale metabolic model of Pandoraea pulmonicola: 10 reactions and 31 genes.
The model file names no subsystems; reactions are grouped by the subsystem or pathway that their identifiers have in BiGG, VMH, KEGG or MetaCyc, so a group may be only a fragment of its pathway.
The model names genes by KEGG entries, such as ppul:RO07_10645. These are probably homologs, not this organism's own genes.

1. 3-Hydroxypropionyl-CoA hydro-lyase, EC 4.2.1.116, 4.2.1.17
   3-Hydroxypropanoyl-CoA <=> H2O + Acrylyl-CoA  (cytosol)
   Genes: ppul:RO07_10645 or ppul:RO07_20365 or asoc:CB4_02579 or dex:HWD60_13890 or slx:SLAV_34395 or ppul:RO07_15025 or ppul:RO07_22215 or ppul:RO07_05720 or mesp:C1M53_19125

2. Propanoyl-Coa:(Acceptor) 2,3-Oxidoreductase, EC 1.3.99.3
   Acrylyl-CoA + FADH2 => FAD + Propionyl-CoA  (cytosol)
   Genes: fre:Franean1_4497 or ppul:RO07_18075 or bme:BMEII0495 or rop:ROP_26640 or nha:Nham_0782 or ppul:RO07_00215 or mee:DA075_21555

3. 3-aminopropanal:NAD+ oxidoreductase, EC 1.2.1.-, 1.2.1.19, 1.2.1.3
   3-Aminopropanal + H2O + NAD <=> NADH + 2 H+ + beta-Alanine  (cytosol)
   Genes: ppul:RO07_20170 or ppul:RO07_00865 or ppul:RO07_11550 or bxe:Bxe_A0172 or ppul:RO07_15425 or sld:T261_0279

4. Beta-Alanine--Pyruvate Aminotransferase, EC 2.6.1.18
   L-Alanine + 3-Oxopropanoate <=> Pyruvate + beta-Alanine  (cytosol)
   Genes: ppul:RO07_09865

5. 3-Aminopropanoate:2-oxoglutarate aminotransferase, EC 2.6.1.19, 2.6.1.55
   2-Oxoglutarate + beta-Alanine <=> L-Glutamate + 3-Oxopropanoate  (cytosol)
   Genes: ahg:AHOG_10975

6. 3-Oxopropanoate:NAD+ oxidoreductase (decarboxylating,, EC 1.2.1.18, 1.2.1.27
   3-Oxopropanoate + NAD + CoA <=> NADH + CO2 + Acetyl-CoA  (cytosol)
   Genes: ppul:RO07_08310 or ppul:RO07_09870 or ppul:RO07_04600

7. 3-Oxopropanoate:NADP+ oxidoreductase (decarboxylating,, EC 1.2.1.18
   NADP + CoA + 3-Oxopropanoate <=> NADPH + CO2 + Acetyl-CoA  (cytosol)
   Genes: ppul:RO07_08310 or ppul:RO07_09870 or ppul:RO07_04600

8. Pantoate:Beta-Alanine Ligase (Amp-Forming), EC 6.3.2.1
   ATP + beta-Alanine + Pantoate => PPi + AMP + 2 H+ + PAN  (cytosol)
   Genes: ppul:RO07_15285

9. L-Aspartate 1-Carboxy-Lyase (Beta-Alanine-Forming), EC 4.1.1.11, 4.1.1.15
   L-Aspartate + H+ => beta-Alanine + CO2  (cytosol)
   Genes: ppul:RO07_15280

10. Malonyl-CoA Decarboxylase, EC 4.1.1.9
   H+ + Malonyl-CoA => CO2 + Acetyl-CoA  (cytosol)
   Genes: sme:SMa0151 or ppul:RO07_15020

Genes: fre:Franean1_4497, ppul:RO07_18075, bme:BMEII0495, rop:ROP_26640, nha:Nham_0782, ppul:RO07_00215, mee:DA075_21555, ppul:RO07_10645, ppul:RO07_20365, asoc:CB4_02579, dex:HWD60_13890, slx:SLAV_34395, ppul:RO07_15025, ppul:RO07_22215, ppul:RO07_05720, mesp:C1M53_19125, ppul:RO07_08310, ppul:RO07_09870, ppul:RO07_04600, ppul:RO07_20170, ppul:RO07_00865, ppul:RO07_11550, bxe:Bxe_A0172, ppul:RO07_15425, sld:T261_0279, ppul:RO07_15280, ppul:RO07_09865, ahg:AHOG_10975, sme:SMa0151, ppul:RO07_15020, ppul:RO07_15285

Subsystem: beta-Alanine metabolism